Organism: Mycobacterium ostraviense. Proteins placed by automatic annotation (unreviewed entries).

Member: purine-nucleoside phosphorylase (EC 2.4.2.1). Genes: A4G28_19185 (A0A163WCC3)
  a purine 2'-deoxy-D-ribonucleoside + phosphate = a purine nucleobase + 2-deoxy-alpha-D-ribose 1-phosphate [RHEA:36431]

Pathway: purine nucleoside salvage (purine metabolism) in Mycobacterium ostraviense.
